Organism: Eucalyptus grandis
Source: MapMan bin assignment (PLAZA 5.0)

Genes assigned to this bin (4):
- LOC104436099 (AP2/ERF and B3 domain-containing transcription factor At1g50680)
- LOC104429840 (AP2/ERF and B3 domain-containing transcription repressor TEM1)
- Eucgr.D00053
- LOC104433302 (AP2/ERF and B3 domain-containing transcription repressor TEM1)

MapMan bin: RNA biosynthesis > transcriptional regulation > AP2/ERF  transcription factor superfamily > transcription factor (AP2-RAV)
Identifier: 15.5.7.5
Parent bin: RNA biosynthesis > transcriptional regulation > AP2/ERF  transcription factor superfamily
